Aromatic amino acid biosynthesis in Entomomonas asaccharolytica F2A

Genome GCF_016653615.1 (Gammaproteobacteria); 17 of 23 orthologous groups present.

- AroG1, 3-deoxy-D-arabino-heptulosonate 7-phosphate (DAHP) synthase (COG0722; EC 2.5.1.54): JHT90_RS01720 (WP_201095719.1, 356 aa)
  D-erythrose 4-phosphate + phosphoenolpyruvate + H2O = 7-phospho-2-dehydro-3-deoxy-D-arabino-heptonate + phosphate
- AroB, 3-dehydroquinate synthetase (COG0337; EC 4.2.3.4): JHT90_RS04000 (WP_201094424.1, 367 aa)
  7-phospho-2-dehydro-3-deoxy-D-arabino-heptonate = 3-dehydroquinate + phosphate
- AroQ, 3-dehydroquinate dehydratase (COG0757; EC 4.2.1.10): JHT90_RS10795 (WP_201090814.1, 148 aa)
  3-dehydroquinate = 3-dehydroshikimate + H2O
- AroE, Shikimate 5-dehydrogenase (COG0169; EC 1.1.1.25): JHT90_RS00755 (WP_201092914.1, 273 aa)
  shikimate + NADP(+) = 3-dehydroshikimate + NADPH + H(+)
- AroK, Shikimate kinase (COG0703; EC 2.7.1.71): JHT90_RS03995 (WP_201094421.1, 161 aa)
  shikimate + ATP = 3-phosphoshikimate + ADP + H(+)
- AroA, 5-enolpyruvylshikimate-3-phosphate synthase (COG0128; EC 2.5.1.19): JHT90_RS05640 (WP_201095076.1, 745 aa)
  3-phosphoshikimate + phosphoenolpyruvate = 5-O-(1-carboxyvinyl)-3-phosphoshikimate + phosphate
- AroC, Chorismate synthase (COG0082; EC 4.2.3.5): JHT90_RS03670 (WP_201094263.1, 358 aa)
  5-O-(1-carboxyvinyl)-3-phosphoshikimate = chorismate + phosphate
- PheA, Chorismate mutase (COG1605; EC 5.4.99.5): JHT90_RS01440 (WP_201093209.1, 365 aa)
  chorismate = prephenate
- PheA2, Prephenate dehydratase (COG0077; EC 4.2.1.51): JHT90_RS01440 (WP_201093209.1, 365 aa)
  prephenate + H(+) = 3-phenylpyruvate + CO2 + H2O
- TyrA, Prephenate dehydrogenase (COG0287; EC 1.3.1.12): JHT90_RS05640 (WP_201095076.1, 745 aa)
  prephenate + NAD(+) = 3-(4-hydroxyphenyl)pyruvate + CO2 + NADH
- TrpE, Anthranilate/para-aminobenzoate synthases component I (COG0147): JHT90_RS00910 (WP_201092980.1, 491 aa), JHT90_RS02855 (WP_201093857.1, 569 aa)
- PabA, Anthranilate/para-aminobenzoate synthase component II (glutamine amidotransferase) (COG0512): JHT90_RS00915 (WP_201092982.1, 197 aa)
- TrpD, Anthranilate phosphoribosyltransferase glycosyltransferase domain (COG0547; EC 2.4.2.18): JHT90_RS00920 (WP_201092984.1, 349 aa), JHT90_RS12040 (WP_201091288.1, 329 aa)
  N-(5-phospho-beta-D-ribosyl)anthranilate + diphosphate = 5-phospho-alpha-D-ribose 1-diphosphate + anthranilate
- TrpF, Phosphoribosylanthranilate isomerase (COG0135; EC 5.3.1.24): JHT90_RS08600 (WP_201095817.1, 207 aa)
  N-(5-phospho-beta-D-ribosyl)anthranilate = 1-(2-carboxyphenylamino)-1-deoxy-D-ribulose 5-phosphate
- TrpC, Indole-3-glycerol phosphate synthase (COG0134; EC 4.1.1.48): JHT90_RS00925 (WP_201092986.1, 266 aa)
  1-(2-carboxyphenylamino)-1-deoxy-D-ribulose 5-phosphate + H(+) = (1S,2R)-1-C-(indol-3-yl)glycerol 3-phosphate + CO2 + H2O
- TrpA, Tryptophan synthase alpha chain (COG0159; EC 4.2.1.20): JHT90_RS00960 (WP_201093011.1, 269 aa)
  (1S,2R)-1-C-(indol-3-yl)glycerol 3-phosphate + L-serine = D-glyceraldehyde 3-phosphate + L-tryptophan + H2O
- TrpB, Tryptophan synthase beta chain (COG0133; EC 4.2.1.20): JHT90_RS00965 (WP_201093013.1, 401 aa)
  (1S,2R)-1-C-(indol-3-yl)glycerol 3-phosphate + L-serine = D-glyceraldehyde 3-phosphate + L-tryptophan + H2O
Not found in this genome: AroGA (COG2876), AroG2 (COG3200), AroD (COG0710), AroK2 (COG1685), AroH (COG4401), TrpB2 (COG1350)
